A KEGG organism pathway
Organism: Ctenopharyngodon idella (grass carp) (Eukaryotes > Animals > Fishes > Cypriniformes)
Genes are placed on KEGG's reference pathway by orthology. The organism may not use every step.

[Reaction sequence 1]
1. (Gal)2 (GlcA)1 (Xyl)1 (Ser)1 => (Gal)2 (GlcA)1 (GlcNAc)1 (Xyl)1 (Ser)1. UDP-N-acetyl-D-glucosamine + G00157 <=> UDP + G00162 (R05930, EC 2.4.1.223). Catalysed by alpha-1,4-N-acetylglucosaminyltransferase EXTL2: extl2 (127498009); alpha-1,4-N-acetylglucosaminyltransferase EXTL3: extl3 (127502195).
2. (Gal)2 (GlcA)1 (GlcNAc)1 (Xyl)1 (Ser)1 => (Gal)2 (GlcA)2 (GlcNAc)1 (Xyl)1 (Ser)1. UDP-D-glucuronate + G00162 <=> UDP + G00163 (R05935, EC 2.4.1.225). Catalysed by glucuronyl/N-acetylglucosaminyl transferase EXT1: 127497324; glucuronyl/N-acetylglucosaminyl transferase EXT2: ext2 (127515571).
3. (Gal)2 (GlcA)2 (GlcNAc)1 (Xyl)1 (Ser)1 => (Gal)2 (GlcA)2 (GlcNAc)2 (Xyl)1 (Ser)1. UDP-N-acetyl-D-glucosamine + G00163 <=> UDP + G00164 (R05936, EC 2.4.1.224). Catalysed by alpha-1,4-N-acetylglucosaminyltransferase EXTL3: extl3.

[Reaction sequence 2 (genes listed for only part of it)]
1. [Protein]-L-serine => (Xyl)1 (Ser)1. Reaction R05925. No gene is listed for this step.
2. (Xyl)1 (Ser)1 => (Gal)1 (Xyl)1 (Ser)1. UDP-D-galactose + G00154 <=> UDP + G00155 (R05926, EC 2.4.1.133). Catalysed by xylosylprotein 4-beta-galactosyltransferase: b4galt7 (127494324).
3. (Gal)1 (Xyl)1 (Ser)1 => (Gal)2 (Xyl)1 (Ser)1. UDP-D-galactose + G00155 <=> UDP + G00156 (R05927, EC 2.4.1.134). Catalysed by galactosylxylosylprotein 3-beta-galactosyltransferase: b3galt6 (127522816).
4. (Gal)2 (Xyl)1 (Ser)1 => (Gal)2 (GlcA)1 (Xyl)1 (Ser)1. UDP-D-glucuronate + G00156 <=> UDP + G00157 (R05928, EC 2.4.1.135). Catalysed by galactosylgalactosylxylosylprotein 3-beta-glucuronosyltransferase 3: b3gat3 (127516343).

[Further reactions]
  G00164 + UDP-D-glucuronate <=> G00165 + UDP (R10138, EC 2.4.1.225). Catalysed by glucuronyl/N-acetylglucosaminyl transferase EXT1: 127497324; glucuronyl/N-acetylglucosaminyl transferase EXT2: ext2.
  G00165 + UDP-N-acetyl-D-glucosamine <=> G13062 + UDP (R10139, EC 2.4.1.224). Catalysed by glucuronyl/N-acetylglucosaminyl transferase EXT1: 127497324; glucuronyl/N-acetylglucosaminyl transferase EXT2: ext2.

[Other genes on the map]
  hs3st1l1 (127525520): heparan sulfate (glucosamine) 3-O-sulfotransferase 1-like1 [K01024; EC 2.8.2.23]
  ndst3 (127512497): heparan sulfate N-deacetylase/N-sulfotransferase NDST4 [K02579; EC 3.5.1.-, 2.8.2.8]
  hs3st2 (127510127): [heparan sulfate]-glucosamine 3-sulfotransferase 2 [K07808; EC 2.8.2.29]
  hs3st3b1b (127523518): [heparan sulfate]-glucosamine 3-sulfotransferase 3 [K07809; EC 2.8.2.30]
  hs3st3l (127523725): [heparan sulfate]-glucosamine 3-sulfotransferase 3 [K07809; EC 2.8.2.30]
  si:ch211-216b21.2 (127524101): [heparan sulfate]-glucosamine 3-sulfotransferase 3 [K07809; EC 2.8.2.30]
  hs6st2 (127494888): heparan sulfate 6-O-sulfotransferase HS6ST2 [K08102; EC 2.8.2.-]
  127502594: [heparan sulfate]-glucosamine 3-sulfotransferase 5 [K08104; EC 2.8.2.23]

This pathway is Glycosaminoglycan biosynthesis - heparan sulfate / heparin - Ctenopharyngodon idella (grass carp).
KEGG pathway cide00534
Class: Metabolism > Glycan biosynthesis and metabolism

[Modules complete in this genome]
  Glycosaminoglycan biosynthesis, heparan sulfate backbone (M00059)
